Pathway: Methane metabolism - Acholeplasma hippikon
KEGG pathway ahk00680
Organism: Acholeplasma hippikon (Prokaryotes > Bacteria > Mycoplasmatota > Acholeplasma)
Derived from the reference map by orthology, which does not show that the pathway is active here.
Only part of this genome's gene assignments is listed here.
Class: Metabolism > Energy metabolism

[Formaldehyde assimilation, ribulose monophosphate pathway (module M00345, partly present)]
1. D-Ribulose 5-phosphate + Formaldehyde => D-arabino-Hex-3-ulose 6-phosphate. Reaction R05338.
2. D-arabino-Hex-3-ulose 6-phosphate => D-Fructose 6-phosphate. Reaction R05339.
3. D-Fructose 6-phosphate => D-Fructose 1,6-bisphosphate. ATP + D-Fructose 6-phosphate <=> ADP + D-Fructose 1,6-bisphosphate (R00756, EC 2.7.1.11). Catalysed by 6-phosphofructokinase 1: pfkA_2 (NCTC10172_01342); ATP-dependent phosphofructokinase / diphosphate-dependent phosphofructokinase: pfkA_1 (NCTC10172_01341).
4. D-Fructose 1,6-bisphosphate <=> D-Glyceraldehyde 3-phosphate. D-Fructose 1,6-bisphosphate <=> Glycerone phosphate + D-Glyceraldehyde 3-phosphate (R01068, EC 4.1.2.13). Catalysed by fructose-bisphosphate aldolase, class II: fba (NCTC10172_01108).

[Further reactions]
  Glycine => L-Serine. 5,10-Methylenetetrahydrofolate + Glycine + H2O <=> Tetrahydrofolate + L-Serine (R00945, EC 2.1.2.1). Catalysed by glycine hydroxymethyltransferase: glyA (NCTC10172_01049).
  2-Phospho-D-glycerate <=> Phosphoenolpyruvate. 2-Phospho-D-glycerate <=> Phosphoenolpyruvate + H2O (R00658, EC 4.2.1.11). Catalysed by enolase 1/2/3: eno (NCTC10172_00621).
  Acetate <=> Acetyl phosphate. ATP + Acetate <=> ADP + Acetyl phosphate (R00315, EC 2.7.2.1). Catalysed by acetate kinase: ackA_1 (NCTC10172_00242), ackA_2 (NCTC10172_00731).
  L-Serine => 5,10-Methylenetetrahydromethanopterin. L-Serine + 5,6,7,8-Tetrahydromethanopterin <=> 5,10-Methylenetetrahydromethanopterin + Glycine + H2O (R09099, EC 2.1.2.1). Catalysed by glycine hydroxymethyltransferase: glyA.
  2-Phospho-D-glycerate <=> 3-Phospho-D-glycerate (R01518, EC 5.4.2.11, 5.4.2.12). Catalysed by 2,3-bisphosphoglycerate-dependent phosphoglycerate mutase: NCTC10172_00087; 2,3-bisphosphoglycerate-independent phosphoglycerate mutase: pgm (NCTC10172_00624).
